D-Alanine metabolism in unclassified Clostridiales Family XIII. Incertae Sedis (metagenomic species pangenome msp_0707)
Subsystem of Gut microbiome atlas model msp_0707, a genome-scale metabolic model of unclassified Clostridiales Family XIII. Incertae Sedis (metagenomic species pangenome msp_0707). It holds 3 reactions.
The model file names no subsystems; reactions are grouped by the subsystem or pathway that their identifiers have in BiGG, VMH, KEGG or MetaCyc, so a group may be only a fragment of its pathway.

- L-Alanine <=> D-Alanine in the cytosol. L-Alanine racemase (EC 5.1.1.1), no gene assigned.
- ATP + 2 D-Alanine => ADP + Phosphate + H+ + Ala-Ala in the cytosol. D-AlanineD-Alanine ligase (ADP-forming) (EC 6.3.2.4), no gene assigned.
- ATP + D-Alanine + (Ribitol phosphate)n <=> PPi + AMP + O-D-Alanyl-poly(ribitol phosphate) in the cytosol. D-Alanine:poly(ribitol phosphate) ligase (AMP-forming) (EC 6.1.1.13), no gene assigned.